# Biotin metabolism - Alcaligenes ammonioxydans
KEGG pathway aamm00780
Organism: Alcaligenes ammonioxydans (Prokaryotes > Bacteria > Betaproteobacteria > Alcaligenes)
Projected from a reference pathway through KEGG orthologs, so not all of it need apply to this organism.
Class: Metabolism > Metabolism of cofactors and vitamins

Biotin biosynthesis, pimeloyl-ACP/CoA => biotin (module M00123, complete in this genome):
1) Pimeloyl-[acyl-carrier protein] => 8-Amino-7-oxononanoate. Pimeloyl-[acyl-carrier protein] + L-Alanine <=> 8-Amino-7-oxononanoate + Acyl-carrier protein + CO2 (R10124, EC 2.3.1.47). Catalysed by 8-amino-7-oxononanoate synthase: FE795_04395.
2) New starting compound: Pimeloyl-CoA => 8-Amino-7-oxononanoate. Pimeloyl-CoA + L-Alanine <=> 8-Amino-7-oxononanoate + CoA + CO2 (R03210, EC 2.3.1.47). Catalysed by 8-amino-7-oxononanoate synthase: FE795_04395.
3) 8-Amino-7-oxononanoate => 7,8-Diaminononanoate. S-Adenosyl-L-methionine + 8-Amino-7-oxononanoate <=> S-Adenosyl-4-methylthio-2-oxobutanoate + 7,8-Diaminononanoate (R03231, EC 2.6.1.62). Catalysed by adenosylmethionine---8-amino-7-oxononanoate aminotransferase: bioA (FE795_04390).
4) 7,8-Diaminononanoate => Dethiobiotin. ATP + 7,8-Diaminononanoate + CO2 <=> ADP + Orthophosphate + Dethiobiotin (R03182, EC 6.3.3.3). Catalysed by dethiobiotin synthetase: bioD (FE795_04385).
5) Dethiobiotin => Biotin. Dethiobiotin + Sulfur donor + 2 S-Adenosyl-L-methionine + 2 e- + 2 H+ <=> Biotin + 2 L-Methionine + 2 5'-Deoxyadenosine (R01078, EC 2.8.1.6). Catalysed by biotin synthase: bioB (FE795_03155).

Pimeloyl-ACP biosynthesis, BioC-BioH pathway, malonyl-ACP => pimeloyl-ACP (module M00572, partly present):
1) Malonyl-[acyl-carrier protein] => Malonyl-[acp] methyl ester. S-Adenosyl-L-methionine + Malonyl-[acyl-carrier protein] <=> S-Adenosyl-L-homocysteine + Malonyl-[acp] methyl ester (R09543, EC 2.1.1.197). Catalysed by malonyl-CoA O-methyltransferase: FE795_15225.
2) Malonyl-[acp] methyl ester => 3-Ketoglutaryl-[acp] methyl ester. Malonyl-[acp] methyl ester + Malonyl-[acyl-carrier protein] <=> 3-Ketoglutaryl-[acp] methyl ester + CO2 + Acyl-carrier protein (R10115, EC 2.3.1.179). Catalysed by 3-oxoacyl-[acyl-carrier-protein] synthase II: fabF (FE795_12075).
3) 3-Ketoglutaryl-[acp] methyl ester => 3-Hydroxyglutaryl-[acp] methyl ester. 3-Ketoglutaryl-[acp] methyl ester + NADPH + H+ <=> 3-Hydroxyglutaryl-[acp] methyl ester + NADP+ (R10116, EC 1.1.1.100). Catalysed by 3-oxoacyl-[acyl-carrier protein] reductase: FE795_03430, FE795_08515, fabG (FE795_12085), fabG (FE795_16160).
4) 3-Hydroxyglutaryl-[acp] methyl ester => Enoylglutaryl-[acp] methyl ester. 3-Hydroxyglutaryl-[acp] methyl ester <=> Enoylglutaryl-[acp] methyl ester + H2O (R10117, EC 4.2.1.59). Catalysed by 3-hydroxyacyl-[acyl-carrier-protein] dehydratase: fabZ (FE795_09580).
5) Enoylglutaryl-[acp] methyl ester => Glutaryl-[acp] methyl ester. Enoylglutaryl-[acp] methyl ester + NADPH + H+ <=> Glutaryl-[acp] methyl ester + NADP+ (R10118, EC 1.3.1.10). Catalysed by enoyl-[acyl-carrier protein] reductase I: fabI (FE795_14065).
6) Glutaryl-[acp] methyl ester => 3-Ketopimeloyl-[acp] methyl ester. Glutaryl-[acp] methyl ester + Malonyl-[acyl-carrier protein] <=> 3-Ketopimeloyl-[acp] methyl ester + CO2 + Acyl-carrier protein (R10119, EC 2.3.1.179). Catalysed by 3-oxoacyl-[acyl-carrier-protein] synthase II: fabF.
7) 3-Ketopimeloyl-[acp] methyl ester => 3-Hydroxypimeloyl-[acp] methyl ester. 3-Ketopimeloyl-[acp] methyl ester + NADPH + H+ <=> 3-Hydroxypimeloyl-[acp] methyl ester + NADP+ (R10120, EC 1.1.1.100). Catalysed by 3-oxoacyl-[acyl-carrier protein] reductase: FE795_03430, FE795_08515, fabG.
8) 3-Hydroxypimeloyl-[acp] methyl ester => Enoylpimeloyl-[acp] methyl ester. 3-Hydroxypimeloyl-[acp] methyl ester <=> Enoylpimeloyl-[acp] methyl ester + H2O (R10121, EC 4.2.1.59). Catalysed by 3-hydroxyacyl-[acyl-carrier-protein] dehydratase: fabZ.
9) Enoylpimeloyl-[acp] methyl ester => Pimeloyl-[acyl-carrier protein] methyl ester. Enoylpimeloyl-[acp] methyl ester + NADPH + H+ <=> Pimeloyl-[acyl-carrier protein] methyl ester + NADP+ (R10122, EC 1.3.1.10). Catalysed by enoyl-[acyl-carrier protein] reductase I: fabI.
10) Pimeloyl-[acyl-carrier protein] methyl ester => Pimeloyl-[acyl-carrier protein]. Reaction R09725. No gene is listed for this step.

Further reactions:
- 8-Amino-7-(carboxyamino)nonanoate => Dethiobiotin. 8-Amino-7-(carboxyamino)nonanoate + ATP <=> Dethiobiotin + ADP + Orthophosphate (R12934, EC 6.3.3.3). Catalysed by dethiobiotin synthetase: bioD.
- Biotin => Biotinyl-5'-AMP. ATP + Biotin <=> Diphosphate + Biotinyl-5'-AMP (R01074, EC 6.3.4.15). Catalysed by BirA family transcriptional regulator, biotin operon repressor / biotin---[acetyl-CoA-carboxylase] ligase: FE795_01150.
- Biotinyl-5'-AMP => Holo-[carboxylase]. Biotinyl-5'-AMP + Apo-[carboxylase] <=> AMP + Holo-[carboxylase] (R05145, EC 6.3.4.15). Catalysed by BirA family transcriptional regulator, biotin operon repressor / biotin---[acetyl-CoA-carboxylase] ligase: FE795_01150.

Modules complete in this genome:
- Biotin biosynthesis, pimeloyl-ACP/CoA => biotin (M00123)
